# Biotin metabolism - Methylibium sp. Pch-M
KEGG pathway metp00780
Organism: Methylibium sp. Pch-M (Prokaryotes > Bacteria > Betaproteobacteria > Methylibium)
Derived from the reference map by orthology, which does not show that the pathway is active here.
Only part of this genome's gene assignments is listed here.
Class: Metabolism > Metabolism of cofactors and vitamins

Biotin (vitamin H or vitamin B7) is the essential cofactor of biotin-dependent carboxylases, such as pyruvate carboxylase and acetyl-CoA carboxylase. Mammals cannot synthesize biotin, while in bacteria, fungi, and plants it is synthesized from pimelate thioester through different pathways. In E. coli and many organisms, pimelate thioester is derived from malonyl-ACP. The pathway starts with the methylation to malonyl-ACP methyl ester, followed by the fatty acid chain elongation cycle to form pimeloyl-ACP methyl ester, which is then demethylated to form pimeloyl-ACP. Pimeloyl-ACP is converted to biotin through the final four steps in the biotin bicyclic ring assembly, which are conserved among biotin-producing organisms. In B. subtilis, biotin is derived from pimeloyl-ACP formed by oxidative cleavage of long-chain acyl-ACPs. Some bacteria synthesize biotin from pimeloyl-CoA derived from pimelate. Biotin is covalently attached to biotin-dependent carboxylase by biotin protein ligase, also known as holocarboxylase synthase in mammals, to form an active holocarboxylase. After degradation of the biotinylated carboxylase into biocytin, it is further degraded by biotinidase to release free biotin, which is recycled in holocarboxylase synthesis. Biotin is catabolized by beta-oxidation of the valeric acid side chain or oxidation of sulfur in the heterocyclic ring.

## Biotin biosynthesis, pimeloyl-ACP/CoA => biotin (module M00123, complete in this genome)
(1) Pimeloyl-[acyl-carrier protein] => 8-Amino-7-oxononanoate. Pimeloyl-[acyl-carrier protein] + L-Alanine <=> 8-Amino-7-oxononanoate + Acyl-carrier protein + CO2 (R10124, EC 2.3.1.47). Catalysed by 8-amino-7-oxononanoate synthase: bioF (C1M51_11820).
(2) New starting compound: Pimeloyl-CoA => 8-Amino-7-oxononanoate. Pimeloyl-CoA + L-Alanine <=> 8-Amino-7-oxononanoate + CoA + CO2 (R03210, EC 2.3.1.47). Catalysed by 8-amino-7-oxononanoate synthase: bioF.
(3) 8-Amino-7-oxononanoate => 7,8-Diaminononanoate. S-Adenosyl-L-methionine + 8-Amino-7-oxononanoate <=> S-Adenosyl-4-methylthio-2-oxobutanoate + 7,8-Diaminononanoate (R03231, EC 2.6.1.62). Catalysed by adenosylmethionine---8-amino-7-oxononanoate aminotransferase: C1M51_11810.
(4) 7,8-Diaminononanoate => Dethiobiotin. ATP + 7,8-Diaminononanoate + CO2 <=> ADP + Orthophosphate + Dethiobiotin (R03182, EC 6.3.3.3). Catalysed by dethiobiotin synthetase: bioD (C1M51_11815).
(5) Dethiobiotin => Biotin. Dethiobiotin + Sulfur donor + 2 S-Adenosyl-L-methionine + 2 e- + 2 H+ <=> Biotin + 2 L-Methionine + 2 5'-Deoxyadenosine (R01078, EC 2.8.1.6). Catalysed by biotin synthase: bioB (C1M51_18630).

## Pimeloyl-ACP biosynthesis, BioC-BioH pathway, malonyl-ACP => pimeloyl-ACP (module M00572, partly present)
(1) Malonyl-[acyl-carrier protein] => Malonyl-[acp] methyl ester. S-Adenosyl-L-methionine + Malonyl-[acyl-carrier protein] <=> S-Adenosyl-L-homocysteine + Malonyl-[acp] methyl ester (R09543, EC 2.1.1.197). Catalysed by malonyl-CoA O-methyltransferase: C1M51_05535.
(2) Malonyl-[acp] methyl ester => 3-Ketoglutaryl-[acp] methyl ester. Malonyl-[acp] methyl ester + Malonyl-[acyl-carrier protein] <=> 3-Ketoglutaryl-[acp] methyl ester + CO2 + Acyl-carrier protein (R10115, EC 2.3.1.179, 2.3.1.41). Catalysed by 3-oxoacyl-[acyl-carrier-protein] synthase I: C1M51_01635; 3-oxoacyl-[acyl-carrier-protein] synthase II: fabF (C1M51_12335).
(3) 3-Ketoglutaryl-[acp] methyl ester => 3-Hydroxyglutaryl-[acp] methyl ester. 3-Ketoglutaryl-[acp] methyl ester + NADPH + H+ <=> 3-Hydroxyglutaryl-[acp] methyl ester + NADP+ (R10116, EC 1.1.1.100). Catalysed by 3-oxoacyl-[acyl-carrier protein] reductase: C1M51_01620, C1M51_04875, fabG (C1M51_12325), C1M51_14135.
(4) 3-Hydroxyglutaryl-[acp] methyl ester => Enoylglutaryl-[acp] methyl ester. 3-Hydroxyglutaryl-[acp] methyl ester <=> Enoylglutaryl-[acp] methyl ester + H2O (R10117, EC 4.2.1.59). Catalysed by 3-hydroxyacyl-[acyl-carrier-protein] dehydratase: fabZ (C1M51_17775).
(5) Enoylglutaryl-[acp] methyl ester => Glutaryl-[acp] methyl ester. Enoylglutaryl-[acp] methyl ester + NADPH + H+ <=> Glutaryl-[acp] methyl ester + NADP+ (R10118, EC 1.3.1.10). Catalysed by enoyl-[acyl-carrier protein] reductase I: C1M51_17985.
(6) Glutaryl-[acp] methyl ester => 3-Ketopimeloyl-[acp] methyl ester. Glutaryl-[acp] methyl ester + Malonyl-[acyl-carrier protein] <=> 3-Ketopimeloyl-[acp] methyl ester + CO2 + Acyl-carrier protein (R10119, EC 2.3.1.179, 2.3.1.41). Catalysed by 3-oxoacyl-[acyl-carrier-protein] synthase I: C1M51_01635; 3-oxoacyl-[acyl-carrier-protein] synthase II: fabF.
(7) 3-Ketopimeloyl-[acp] methyl ester => 3-Hydroxypimeloyl-[acp] methyl ester. 3-Ketopimeloyl-[acp] methyl ester + NADPH + H+ <=> 3-Hydroxypimeloyl-[acp] methyl ester + NADP+ (R10120, EC 1.1.1.100). Catalysed by 3-oxoacyl-[acyl-carrier protein] reductase: C1M51_01620, C1M51_04875, fabG, C1M51_14135.
(8) 3-Hydroxypimeloyl-[acp] methyl ester => Enoylpimeloyl-[acp] methyl ester. 3-Hydroxypimeloyl-[acp] methyl ester <=> Enoylpimeloyl-[acp] methyl ester + H2O (R10121, EC 4.2.1.59). Catalysed by 3-hydroxyacyl-[acyl-carrier-protein] dehydratase: fabZ.
(9) Enoylpimeloyl-[acp] methyl ester => Pimeloyl-[acyl-carrier protein] methyl ester. Enoylpimeloyl-[acp] methyl ester + NADPH + H+ <=> Pimeloyl-[acyl-carrier protein] methyl ester + NADP+ (R10122, EC 1.3.1.10). Catalysed by enoyl-[acyl-carrier protein] reductase I: C1M51_17985.
(10) Pimeloyl-[acyl-carrier protein] methyl ester => Pimeloyl-[acyl-carrier protein]. Reaction R09725.

## Further reactions
  8-Amino-7-(carboxyamino)nonanoate => Dethiobiotin. 8-Amino-7-(carboxyamino)nonanoate + ATP <=> Dethiobiotin + ADP + Orthophosphate (R12934, EC 6.3.3.3). Catalysed by dethiobiotin synthetase: bioD.
  Biotin => Biotinyl-5'-AMP. ATP + Biotin <=> Diphosphate + Biotinyl-5'-AMP (R01074, EC 6.3.4.15). Catalysed by BirA family transcriptional regulator, biotin operon repressor / biotin---[acetyl-CoA-carboxylase] ligase: C1M51_10500.
  Biotinyl-5'-AMP => Holo-[carboxylase]. Biotinyl-5'-AMP + Apo-[carboxylase] <=> AMP + Holo-[carboxylase] (R05145, EC 6.3.4.15). Catalysed by BirA family transcriptional regulator, biotin operon repressor / biotin---[acetyl-CoA-carboxylase] ligase: C1M51_10500.

## Modules complete in this genome
  Biotin biosynthesis, pimeloyl-ACP/CoA => biotin (M00123)
